Pathway: ABC transporters - Bacteroides faecis
KEGG pathway bfe02010
Organism: Bacteroides faecis (Prokaryotes > Bacteria > Bacteroidota > Bacteroides)
Projected from a reference pathway through KEGG orthologs, so not all of it need apply to this organism.
Only part of this genome's gene assignments is listed here.
Class: Environmental Information Processing > Membrane transport

[Interactions and regulation (reference wiring, genes placed by orthology)]
  Orthophosphate is linked to the complex of pstB + pstA + pstC (relation type not given).
  Spermidine/Putrescine is linked to the complex of potA + K6V30_19570 [potB] (relation type not given).
  Lipoprotein is linked to K6V30_03280 [lolC_E_F] (relation type not given).
  Lipopolysaccharide is linked to lptB (relation type not given).
  Betaine/Choline/L-Proline is linked to K6V30_22295 [proV] (relation type not given).
  Zinc cation is linked to K6V30_04880 [znuC] (relation type not given).

[Genes]
  K6V30_22295: glycine betaine\/L-proline ABC transporter ATP-binding protein [K02000; EC 7.6.2.9]
  pstB (K6V30_19740): phosphate ABC transporter ATP-binding protein PstB [K02036; EC 7.3.2.1]
  pstC (K6V30_19750): phosphate transport system permease protein [K02037]
  pstA (K6V30_19745): phosphate transport system permease protein [K02038]
  lptB (K6V30_07630): LPS export ABC transporter ATP-binding protein [K06861; EC 7.5.2.5]
  K6V30_03280: FtsX-like permease family protein [K09808]
  K6V30_04880: metal ABC transporter ATP-binding protein [K09817; EC 7.2.2.20]
  K6V30_19570: ABC transporter permease [K11071]
  potA (K6V30_19575): polyamine ABC transporter ATP-binding protein [K11072; EC 7.6.2.11]
  K6V30_05555: ABC transporter ATP-binding protein\/permease [K11085; EC 7.5.2.6]
  K6V30_19220: ABC transporter ATP-binding protein/permease [K14698; EC 7.-.-.-]
  K6V30_19215: ABC transporter ATP-binding protein/permease [K14699; EC 7.-.-.-]
